Carbohydrates and related molecules in Marinobacter excellens HL 55
Subsystem of EMBL GEMs Marinobacter excellens HL 55, a genome-scale metabolic model of Marinobacter excellens HL 55. It holds 3 reactions and 2 genes.
The model file names no subsystems; reactions are grouped by the subsystem or pathway that their identifiers have in BiGG, VMH, KEGG or MetaCyc, so a group may be only a fragment of its pathway.

- 2 Glyoxylate + H+ => CO2 + 2 Hydroxy 3 oxopropanoate in the cytosol. Glyoxalate carboligase (EC 4.1.1.47), no gene assigned.
- (R)-Glycerate + NAD+ <=> H+ + NADH + 2 Hydroxy 3 oxopropanoate in the cytosol. 2 hydroxy 3 oxopropionate reductase  NAD (EC 1.1.1, 1.1.1.60), encoded by WP_044385307.1.
- H+ + L-tartrate => CO2 + (R)-Glycerate in the cytosol. Tartrate decarboxylase (EC 4.1.1.73), encoded by WP_044386972.1.